Organism: Mus musculus (translated from human by orthology)
Evidence: text mining, prediction, high-throughput screens or automatic expansion of pathway diagrams; not curated as such by hand

Text-mined or predicted regulation:
Transcription factors without a cited paper, each regulates transcription of [this gene product]: Cebpa, Ctcf, E2f4, Ets1, Hnf4a, Stat1 [PAZAR, DoRothEA confidence D]

Target: Haus4
Identifier: Q8BFT2
Protein name: HAUS augmin-like complex subunit 4